GMP biosynthesis in Thermotoga neapolitana DSM 4359

Class: Purine metabolism. Proteins placed by automatic annotation (unreviewed entries).

Sub-pathway: GMP from XMP (L-Gln route)
Step 1 of 1: GMP synthase (glutamine-hydrolyzing) (EC 6.3.5.2). Genes: guaA (CTN_0752, B9K7J5)
  XMP + L-glutamine + ATP + H2O = GMP + L-glutamate + AMP + diphosphate + 2 H(+) [RHEA:11680]
